CMP-3-deoxy-D-manno-octulosonate biosynthesis in Chryseobacterium taichungense

Class: Nucleotide-sugar biosynthesis. Proteins placed by automatic annotation (unreviewed entries).

Sub-pathway: CMP-3-deoxy-D-manno-octulosonate from 3-deoxy-D-manno-octulosonate and CTP
Step 1 of 1: 3-deoxy-manno-octulosonate cytidylyltransferase (EC 2.7.7.38). Genes: kdsB (SAMN05421856_107112, A0A1H8BMU6)
  3-deoxy-alpha-D-manno-oct-2-ulosonate + CTP = CMP-3-deoxy-beta-D-manno-octulosonate + diphosphate [RHEA:23448]
